Nitrate reduction (assimilation) in Grimontia celer

Class: Nitrogen metabolism. Proteins placed by automatic annotation (unreviewed entries).

Other members. Genes: nasD (GCE9029_01549, A0A128EZK9)
